# Pyrimidine metabolism - Bremia lactucae (lettuce downy mildew)
KEGG pathway blac00240
Organism: Bremia lactucae (lettuce downy mildew) (Eukaryotes > Protists > Stramenopiles > Oomycetes)
The steps and any description are KEGG's general ones. This genome's genes are matched to them by orthology.
Only part of this genome's gene assignments is listed here.
Class: Metabolism > Nucleotide metabolism

Pyrimidine ribonucleotide biosynthesis, UMP => UDP/UTP,CDP/CTP (module M00052, complete in this genome):
Step 1: UMP <=> UDP. ATP + UMP <=> ADP + UDP (R00158, EC 2.7.4.14). Catalysed by UMP-CMP kinase: CCR75_007751 (94351480).
Step 2: UDP <=> UTP. ATP + UDP <=> ADP + UTP (R00156, EC 2.7.4.6). Catalysed by nucleoside-diphosphate kinase: CCR75_002222 (94345991), CCR75_005868 (94349613).
Step 3: UTP => CTP. ATP + UTP + Ammonia <=> ADP + Orthophosphate + CTP (R00571, EC 6.3.4.2). Catalysed by CTP synthase: CCR75_000323 (94344102). Alternatively: ATP + UTP + L-Glutamine + H2O <=> ADP + Orthophosphate + CTP + L-Glutamate (R00573, EC 6.3.4.2). Catalysed by CTP synthase: CCR75_000323.
Step 4: CTP <=> CDP. ATP + CDP <=> ADP + CTP (R00570, EC 2.7.4.6). Catalysed by nucleoside-diphosphate kinase: CCR75_002222, CCR75_005868.

Further reactions:
(S)-Dihydroorotate <=> Orotate. (S)-Dihydroorotate + Quinone <=> Orotate + Hydroquinone (R01868, EC 1.3.5.2). Catalysed by dihydroorotate dehydrogenase: CCR75_003242 (94347010).
Orotate + 5-Phospho-alpha-D-ribose 1-diphosphate <=> Orotidine 5'-phosphate. Orotidine 5'-phosphate + Diphosphate <=> Orotate + 5-Phospho-alpha-D-ribose 1-diphosphate (R01870, EC 2.4.2.10). Catalysed by uridine monophosphate synthetase: CCR75_000162 (94343941).
Orotidine 5'-phosphate => UMP. Orotidine 5'-phosphate <=> UMP + CO2 (R00965, EC 4.1.1.23). Catalysed by uridine monophosphate synthetase: CCR75_000162.
dUDP <=> dUTP. ATP + dUDP <=> ADP + dUTP (R02331, EC 2.7.4.6). Catalysed by nucleoside-diphosphate kinase: CCR75_002222, CCR75_005868.
dUMP => dTMP. dUMP + 5,10-Methylenetetrahydrofolate <=> Dihydrofolate + dTMP (R02101, EC 2.1.1.45). Catalysed by dihydrofolate reductase / thymidylate synthase: CCR75_002070 (94345841).
dTDP <=> dTTP. ATP + dTDP <=> ADP + dTTP (R02093, EC 2.7.4.6). Catalysed by nucleoside-diphosphate kinase: CCR75_002222, CCR75_005868.
CMP <=> CDP. ATP + CMP <=> ADP + CDP (R00512, EC 2.7.4.14). Catalysed by UMP-CMP kinase: CCR75_007751.
dCDP <=> dCTP. ATP + dCDP <=> ADP + dCTP (R02326, EC 2.7.4.6). Catalysed by nucleoside-diphosphate kinase: CCR75_002222, CCR75_005868.
dCMP <=> dCDP. ATP + dCMP <=> ADP + dCDP (R01665, EC 2.7.4.14). Catalysed by UMP-CMP kinase: CCR75_007751.
2'-Deoxy-5-hydroxymethylcytidine-5'-diphosphate => 2'-Deoxy-5-hydroxymethylcytidine-5'-triphosphate. 2'-Deoxy-5-hydroxymethylcytidine-5'-diphosphate + ATP <=> 2'-Deoxy-5-hydroxymethylcytidine-5'-triphosphate + ADP (R00139, EC 2.7.4.6). Catalysed by nucleoside-diphosphate kinase: CCR75_002222, CCR75_005868.

Modules complete in this genome:
Pyrimidine ribonucleotide biosynthesis, UMP => UDP/UTP,CDP/CTP (M00052)
